Organism: Phocoena sinus. Proteins placed by automatic annotation (unreviewed entries).

Sub-pathway: isopentenyl diphosphate from (R)-mevalonate
Step 1 of 3: mevalonate kinase (EC 2.7.1.36). Genes: MVK (A0A8C9BFS8)
  (R)-mevalonate + ATP = (R)-5-phosphomevalonate + ADP + H(+) [RHEA:17065]
Step 2 of 3: phosphomevalonate kinase (EC 2.7.4.2). Genes: PMVK (A0A8C9B7L9)
  (R)-5-phosphomevalonate + ATP = (R)-5-diphosphomevalonate + ADP [RHEA:16341]

Not placed at a step:
Other members. Genes: MVK (A0A8C9BAG7)

Pathway: isopentenyl diphosphate biosynthesis via mevalonate pathway (isoprenoid biosynthesis) in Phocoena sinus.
